Carbohydrate-active enzymes of one genome, by CAZy family (locus or protein name [GenBank protein]).
Glycoside Hydrolases (GH) in 14 proteins; GlycosylTransferases (GT) in 33 proteins; Carbohydrate Esterases (CE) in 1 proteins; Carbohydrate-Binding Modules (CBM) in 4 proteins

GH1
  JZK55_02290 [BCB95307.1]
GH3
  JZK55_13020 [BCB96380.1]
GH15
  JZK55_05050 [BCB95583.1]
GH23
  JZK55_15740 [BCB96652.1]
  JZK55_20380 [BCB97116.1]
  JZK55_10370 [BCB96115.1]
GH23+CBM50
  JZK55_22420 [BCB97320.1]
GH57
  JZK55_15410 (fragment) [BCB96619.1]
  JZK55_06650 [BCB95743.1]
GH77
  JZK55_03320 (fragment) [BCB95410.1]
  JZK55_03330 (fragment) [BCB95411.1]
  JZK55_02260 (MalQ) [BCB95304.1]
GH171
  JZK55_13080 [BCB96386.1]
GT2
  JZK55_14750 [BCB96553.1]
  JZK55_00300 [BCB95108.1]
  JZK55_12580 [BCB96336.1]
  JZK55_12270 [BCB96305.1]
  JZK55_12230 [BCB96301.1]
  JZK55_22090 [BCB97287.1]
GT4
  JZK55_12100 [BCB96288.1]
  JZK55_12130 (fragment) [BCB96291.1]
  JZK55_03590 [BCB95437.1]
  JZK55_22100 [BCB97288.1]
  JZK55_22140 [BCB97292.1]
GT5
  JZK55_22650 (GlgA) [BCB97343.1]
GT9
  JZK55_19260 (fragment) [BCB97004.1]
  JZK55_19250 (RfaF) [BCB97003.1]
  JZK55_22130 [BCB97291.1]
  JZK55_22170 [BCB97295.1]
  JZK55_22270 [BCB97305.1]
GT19
  JZK55_02880 (LpxB) [BCB95366.1]
GT20
  JZK55_03600 [BCB95438.1]
GT21
  JZK55_02320 [BCB95310.1]
GT28
  JZK55_07800 (MurG) [BCB95858.1]
GT30
  JZK55_02900 [BCB95368.1]
GT35
  JZK55_19120 [BCB96990.1]
GT51
  JZK55_04940 [BCB95572.1]
  JZK55_18160 (MtgA) [BCB96894.1]
  JZK55_23850 [BCB97463.1]
GT81
  JZK55_03620 [BCB95440.1]
  JZK55_03540 [BCB95432.1]
GT119
  JZK55_07790 (FtsW) [BCB95857.1]
  JZK55_23670 (MrdB) [BCB97445.1]
GT121
  JZK55_22250 [BCB97303.1]
GTnc
  JZK55_10030 [BCB96081.1]
  JZK55_22180 [BCB97296.1]
CE11
  JZK55_07400 (LpxC) [BCB95818.1]
CBM48+GH13
  JZK55_15710 (GlgB) [BCB96649.1]
CBM50
  JZK55_10250 [BCB96103.1]
  JZK55_22690 [BCB97347.1]

The entry described above is Dissulfurispira thermophila T55J.